Organism: Niabella soli DSM 19437, genome GCF_000243115.2 (Bacteroidota); 8 of 9 orthologous groups of one pathway present.

- NadB, Aspartate oxidase (COG0029; EC 1.4.3.16): NIASO_RS12395 (WP_025298934.1, 538 aa)
  L-aspartate + O2 = iminosuccinate + H2O2
- NadA, Quinolinate synthase (COG0379; EC 2.5.1.72): NIASO_RS14350 (WP_008586945.1, 336 aa)
  iminosuccinate + dihydroxyacetone phosphate = quinolinate + phosphate + 2 H2O + H(+)
- NadC, Nicotinate-nucleotide pyrophosphorylase (COG0157; EC 2.4.2.19): NIASO_RS17955 (WP_008588332.1, 285 aa)
  nicotinate beta-D-ribonucleotide + CO2 + diphosphate = quinolinate + 5-phospho-alpha-D-ribose 1-diphosphate + 2 H(+)
- PncB, Nicotinate phosphoribosyltransferase (COG1488; EC 6.3.4.21): NIASO_RS01100 (WP_008582140.1, 396 aa)
  5-phospho-alpha-D-ribose 1-diphosphate + nicotinate + ATP + H2O = nicotinate beta-D-ribonucleotide + ADP + phosphate + diphosphate
- NadD, Nicotinate mononucleotide adenylyltransferase (COG1057; EC 2.7.7.18): NIASO_RS14335 (WP_008586940.1, 190 aa)
  nicotinate beta-D-ribonucleotide + ATP + H(+) = deamido-NAD(+) + diphosphate
- NadE, NAD+ synthase (COG0171; EC 6.3.1.5): NIASO_RS06735 (WP_008584967.1, 567 aa)
  deamido-NAD(+) + NH4(+) + ATP = AMP + diphosphate + NAD(+) + H(+)
- PncC, Nicotinamide mononucleotide deamidase (COG1546; EC 3.5.1.42): NIASO_RS09065 (WP_008584185.1, 421 aa)
  beta-nicotinamide D-ribonucleotide + H2O = nicotinate beta-D-ribonucleotide + NH4(+)
- NadR3, Ribosylnicotinamide kinase (COG3172; EC 2.7.1.22): NIASO_RS13375 (WP_008586602.1, 177 aa)
  beta-nicotinamide D-riboside + ATP = beta-nicotinamide D-ribonucleotide + ADP + H(+)
Not found in this genome: NadR (COG1056)

Pathway or system: NAD biosynthesis.
